Non-phosphorylated Entner-Doudoroff pathway in Candidatus Peribacteria bacterium

Genome GCA_023038255.1 (Other_Bacteria); 1 of 11 orthologous groups present.

- Gnl, Gluconolactonase (COG3386; EC 3.1.1.17): K8942_00585 (UPA22697.1, 1946 aa)
Not found in this genome: Gdh (COG1063), Gld (COG2303), GntK (COG3265), GntF (COG1070), Gad (COG4948), CutA (COG1529), CutB (COG1319), CutC (COG2080), GckA (COG2379), GarK (COG1929)
